Glycolysis in Carnobacterium iners

Class: Carbohydrate degradation. Proteins placed by automatic annotation (unreviewed entries).

Sub-pathway: D-glyceraldehyde 3-phosphate and glycerone phosphate from D-glucose
Step 2 of 4: glucose-6-phosphate isomerase (EC 5.3.1.9). Genes: pgi (SAMN04488700_0099, A0A1X7MQH5)
  alpha-D-glucose 6-phosphate = beta-D-fructose 6-phosphate [RHEA:11816]
Step 3 of 4: 6-phosphofructokinase (EC 2.7.1.11). Genes: pfkA (SAMN04488700_1784, A0A1X7NCD4)
  beta-D-fructose 6-phosphate + ATP = beta-D-fructose 1,6-bisphosphate + ADP + H(+) [RHEA:16109]

Sub-pathway: D-glyceraldehyde 3-phosphate from glycerone phosphate
Step 1 of 1: triose-phosphate isomerase (EC 5.3.1.1). Genes: tpiA (SAMN04488700_0267, A0A1X7MQ18)
  D-glyceraldehyde 3-phosphate = dihydroxyacetone phosphate [RHEA:18585]

Sub-pathway: pyruvate from D-glyceraldehyde 3-phosphate
Step 2 of 5: phosphoglycerate kinase (EC 2.7.2.3). Genes: pgk (SAMN04488700_0268, A0A1X7MS58)
  (2R)-3-phosphoglycerate + ATP = (2R)-3-phospho-glyceroyl phosphate + ADP [RHEA:14801]
Step 3 of 5: phosphoglycerate mutase (2,3-diphosphoglycerate-dependent) (EC 5.4.2.11); phosphoglycerate mutase (2,3-diphosphoglycerate-independent) (EC 5.4.2.12). Genes: gpmI (SAMN04488700_0266, A0A1X7MPN6), gpmA (SAMN04488700_1330, A0A1X7N675)
  (2R)-2-phosphoglycerate = (2R)-3-phosphoglycerate [RHEA:15901]
Step 4 of 5: phosphopyruvate hydratase (EC 4.2.1.11). Genes: eno (SAMN04488700_0265, A0A1X7MPN0)
  (2R)-2-phosphoglycerate = phosphoenolpyruvate + H2O [RHEA:10164]
Step 5 of 5: pyruvate kinase (EC 2.7.1.40). Genes: SAMN04488700_1785 (A0A1X7NCC3)
  pyruvate + ATP = phosphoenolpyruvate + ADP + H(+) [RHEA:18157]
